One subsystem of EMBL GEMs Planococcus antarcticus DSM 14505, a genome-scale metabolic model of Planococcus antarcticus DSM 14505: 3 reactions and 8 genes.
The model file names no subsystems; reactions are grouped by the subsystem or pathway that their identifiers have in BiGG, VMH, KEGG or MetaCyc, so a group may be only a fragment of its pathway.

reaction | equation | compartment | EC | gene rule | PMID
Acyl-CoA dehydrogenase (butanoyl-CoA) | Crotonoyl-CoA + H+ + Nicotinamide adenine dinucleotide - reduced -> Butanoyl-CoA + Nicotinamide adenine dinucleotide | cytosol | 1.3.99.2 | WP_006828493.1 or WP_006829262.1 or WP_006829263.1 or WP_006829381.1 or WP_065536995.1 | -
Acyl-CoA dehydrogenase (hexanoyl-CoA) | H+ + Trans-Hex-2-enoyl-CoA + Nicotinamide adenine dinucleotide - reduced -> Hexanoyl-CoA (n-C6:0CoA) + Nicotinamide adenine dinucleotide | cytosol | 1.3.1.44 | WP_006829262.1 or WP_006829263.1 | -
Fatty acid  CoA ligase  tetradecanoate | ATP + Coenzyme A + Tetradecanoate (n-C14:0) -> AMP + Diphosphate + Tetradecanoyl-CoA (n-C14:0CoA) | cytosol | - | WP_006830071.1 or WP_006830983.1 or WP_006831153.1 | -

Genes: WP_006828493.1, WP_006829262.1, WP_006829263.1, WP_006829381.1, WP_065536995.1, WP_006830071.1, WP_006830983.1, WP_006831153.1

Subsystem: Fatty Acid Degradation